Chorismate biosynthesis in Cereibacter changlensis JA139

Class: Metabolic intermediate biosynthesis. Proteins placed by automatic annotation (unreviewed entries).

Sub-pathway: chorismate from D-erythrose 4-phosphate and phosphoenolpyruvate
Step 2 of 7: 3-dehydroquinate synthase (EC 4.2.3.4). Genes: aroB (C5F48_07425, A0A2T4JWU8)
  7-phospho-2-dehydro-3-deoxy-D-arabino-heptonate = 3-dehydroquinate + phosphate [RHEA:21968]
Step 3 of 7: 3-dehydroquinate dehydratase (EC 4.2.1.10). Genes: aroQ (C5F48_05755, A0A2T4JXU2), aroQ (C5F48_02545, A0A2T4JZL4)
  3-dehydroquinate = 3-dehydroshikimate + H2O [RHEA:21096]
Step 4 of 7: shikimate dehydrogenase (NADP(+)) (EC 1.1.1.25). Genes: C5F48_02540 (A0A2T4JZM7), aroE (C5F48_00690, A0A2T4K122)
  shikimate + NADP(+) = 3-dehydroshikimate + NADPH + H(+) [RHEA:17737]
Step 5 of 7: shikimate kinase (EC 2.7.1.71). Genes: aroK (C5F48_07420, A0A2T4JX97)
  shikimate + ATP = 3-phosphoshikimate + ADP + H(+) [RHEA:13121]
Step 6 of 7: 3-phosphoshikimate 1-carboxyvinyltransferase (EC 2.5.1.19). Genes: aroA (C5F48_10815, A0A2T4JV10)
  3-phosphoshikimate + phosphoenolpyruvate = 5-O-(1-carboxyvinyl)-3-phosphoshikimate + phosphate [RHEA:21256]
Step 7 of 7: chorismate synthase (EC 4.2.3.5). Genes: aroC (C5F48_00120, A0A2T4K0M6)
  5-O-(1-carboxyvinyl)-3-phosphoshikimate = chorismate + phosphate [RHEA:21020]
